Phosphatidylinositol phosphate biosynthesis in Labedaea rhizosphaerae

Class: Phospholipid metabolism. Proteins placed by automatic annotation (unreviewed entries).

Member. Genes: EV186_1021209 (A0A4V3CZX0)
  a CDP-1,2-diacyl-sn-glycerol + 1D-myo-inositol 3-phosphate = a 1,2-diacyl-sn-glycero-3-phospho-(1D-myo-inositol-3-phosphate) + CMP + H(+) [RHEA:60504]
  1,2-di-(9Z-octadecenoyl)-sn-glycero-3-cytidine-5'-diphosphate + 1D-myo-inositol 3-phosphate = 1,2-di-(9Z-octadecenoyl)-sn-glycero-3-phospho-(1D-myo-inositol-3-phosphate) + CMP + H(+) [RHEA:61216]
